NAD(+) biosynthesis in Methylobacterium radiodurans

Class: Cofactor biosynthesis. Proteins placed by automatic annotation (unreviewed entries).

Sub-pathway: iminoaspartate from L-aspartate (oxidase route)
Step 1 of 1: L-aspartate oxidase (EC 1.4.3.16). Genes: DK427_00245 (A0A2U8VLV2)
  L-aspartate + O2 = iminosuccinate + H2O2 [RHEA:25876]

Sub-pathway: nicotinate D-ribonucleotide from nicotinate
Step 1 of 1: nicotinate phosphoribosyltransferase (EC 6.3.4.21). Genes: pncB (DK427_25420, A0A2U8VYX7)
  5-phospho-alpha-D-ribose 1-diphosphate + nicotinate + ATP + H2O = nicotinate beta-D-ribonucleotide + ADP + phosphate + diphosphate [RHEA:36163]

Sub-pathway: quinolinate from iminoaspartate
Step 1 of 1: quinolinate synthase (EC 2.5.1.72). Genes: nadA (DK427_00250, A0A2U8VZV0)
  iminosuccinate + dihydroxyacetone phosphate = quinolinate + phosphate + 2 H2O + H(+) [RHEA:25888]

Sub-pathway: nicotinate D-ribonucleotide from quinolinate
Step 1 of 1: nicotinate-nucleotide diphosphorylase (carboxylating) (EC 2.4.2.19). Genes: DK427_00240 (A0A2U8VL46)
  nicotinate beta-D-ribonucleotide + CO2 + diphosphate = quinolinate + 5-phospho-alpha-D-ribose 1-diphosphate + 2 H(+) [RHEA:12733]

Sub-pathway: deamido-NAD(+) from nicotinate D-ribonucleotide
Step 1 of 1: nicotinate-nucleotide adenylyltransferase (EC 2.7.7.18). Genes: nadD (DK427_23935, A0A2U8VX76)
  nicotinate beta-D-ribonucleotide + ATP + H(+) = deamido-NAD(+) + diphosphate [RHEA:22860]

Sub-pathway: NAD(+) from deamido-NAD(+) (L-Gln route)
Step 1 of 1: NAD(+) synthase (glutamine-hydrolyzing) (EC 6.3.5.1). Genes: nadE (DK427_16240, A0A2U8VTG2)
  deamido-NAD(+) + L-glutamine + ATP + H2O = L-glutamate + AMP + diphosphate + NAD(+) + H(+) [RHEA:24384]
